Rab6b
Organism: Rattus norvegicus (translated from human by orthology)
Identifier: A0A0G2JT78

Regulation collected from pathway and interaction resources:
- A0A8I5ZXN2 acts on Rab6b [HPRD, PhosphoPoint; PMID 15761153]
- Acvr1 (Activin receptor type-1) acts on Rab6b [HPRD, PhosphoPoint; PMID 15761153]
- Kif1c activates Rab6b [SIGNOR; PMID 20360680]
- Tgfbr1 acts on Rab6b [HPRD, PhosphoPoint; PMID 15761153]
- Binding partners, no direction known: A6I0P3 [IntAct, Lit-BM-17; PMID 23737971]; Cog6 [HuRI, IntAct; PMID 27107012, 32296183]; Rap1gds1 [HINT, HuRI; PMID 33961781]